# 484718 targets

Organism: Arabidopsis lyrata
Source: PlantRegMap
Method: promoter motif matches that lie in conserved elements or pass the FunTFBS conservation filter

Targets with a functional binding site (FunTFBS) (9):
311256, 471353, 483504, 485378, 486197, 487108, 920601, 922939, 937305

Targets with a motif in a conserved element (36):
901742, 927850, 485891, 492622, 488543, 493030, 489050, 938344, 475250, 481113, 483184, 487319, 496214, 948358, 938989, 482866, 944988, 932010, 345641, 934561, 321237, 929965, 481274, 494014, 924774,
357577, 934549, 901740, 495550, 931989, 315469, 482587, 895377, 912012, 911641, 476961
